L-methionine biosynthesis via salvage pathway in Pseudomonas multiresinivorans

Class: Amino-acid biosynthesis. Proteins placed by automatic annotation (unreviewed entries).

Sub-pathway: L-methionine from S-methyl-5-thio-alpha-D-ribose 1-phosphate
Step 1 of 6: S-methyl-5-thioribose-1-phosphate isomerase (EC 5.3.1.23). Genes: mtnA (G4G71_21700, A0A7Z3BP04)
  5-(methylsulfanyl)-alpha-D-ribose 1-phosphate = 5-(methylsulfanyl)-D-ribulose 1-phosphate [RHEA:19989]
  5-deoxy-alpha-D-ribose 1-phosphate = 5-deoxy-D-ribulose 1-phosphate [RHEA:61296]
Step 2 of 6: methylthioribulose 1-phosphate dehydratase (EC 4.2.1.109). Genes: mtnB (G4G71_13285, A0A7Z3BL12), mtnB (G4G71_22900, A0A7Z3BPF9)
  5-(methylsulfanyl)-D-ribulose 1-phosphate = 5-methylsulfanyl-2,3-dioxopentyl phosphate + H2O [RHEA:15549]
Step 3 of 6: acireductone synthase (EC 3.1.3.77). Genes: mtnC (G4G71_22890, A0A7Z3GSC4)
  5-methylsulfanyl-2,3-dioxopentyl phosphate + H2O = 1,2-dihydroxy-5-(methylsulfanyl)pent-1-en-3-one + phosphate [RHEA:21700]
Step 5 of 6: acireductone dioxygenase (Ni(2+)-requiring) (EC 1.13.11.53); acireductone dioxygenase (Fe(2+)-requiring) (EC 1.13.11.54). Genes: mtnD (G4G71_22895, A0A7Z3GSV6)
  1,2-dihydroxy-5-(methylsulfanyl)pent-1-en-3-one + O2 = 3-(methylsulfanyl)propanoate + CO + formate + 2 H(+) [RHEA:14161]
  1,2-dihydroxy-5-(methylsulfanyl)pent-1-en-3-one + O2 = 4-methylsulfanyl-2-oxobutanoate + formate + 2 H(+) [RHEA:24504]
